Organism: Parastrongyloides trichosuri. Proteins placed by automatic annotation (unreviewed entries).

Other members. Genes: A0A0N4Z5S6, A0A0N4ZF57

Pathway: GDP-L-fucose biosynthesis via de novo pathway (nucleotide-sugar biosynthesis) in Parastrongyloides trichosuri.
